LPS lipid A biosynthesis in Acidithiobacillus ferrooxidans ATCC 23270

Class: Bacterial outer membrane biogenesis. Proteins placed by automatic annotation (unreviewed entries).

Member: UDP-3-O-(3-hydroxymyristoyl)glucosamine N-acyltransferase (EC 2.3.1.191). Genes: lpxD (AFE_1454, B7JA31)
  a UDP-3-O-[(3R)-3-hydroxyacyl]-alpha-D-glucosamine + a (3R)-hydroxyacyl-[ACP] = a UDP-2-N,3-O-bis[(3R)-3-hydroxyacyl]-alpha-D-glucosamine + holo-[ACP] + H(+) [RHEA:53836]
